EMBL GEMs Micromonospora inyonensis DSM 46123, a genome-scale metabolic model of Micromonospora inyonensis DSM 46123: subsystems with one or two reactions
The model file names no subsystems; reactions are grouped by the subsystem or pathway that their identifiers have in BiGG, VMH, KEGG or MetaCyc, so a group may be only a fragment of its pathway.

- Coenzyme A + 3-Oxoadipyl-CoA => Acetyl-CoA + Succinyl-CoA in the cytosol. 3-oxoadipyl-CoA thiolase (EC 2.3.1.174), encoded by WP_091457285.1 or WP_091463243.1.
Subsystem: Benzoate degradation

- 4-Aminobutanal + H2O + Nicotinamide adenine dinucleotide phosphate => 4-Aminobutanoate + 2 H+ + Nicotinamide adenine dinucleotide phosphate - reduced in the cytosol. 4-Aminobutyraldehyde:NAD+ oxidoreductase (EC 1.2.1.3), encoded by WP_091457481.1.
Subsystem: Urea cycle and metabolism of amino groups

- N-Acetyl-D-glucosamine 6-phosphate <=> N-Acetyl-D-glucosamine 1-phosphate in the cytosol. Phosphoacetylglucosamine mutase (EC 5.4.2.3), encoded by WP_091451767.1.
Subsystem: Aminosugars metabolism

- ATP + Deoxycytidine => ADP + DCMP + H+ in the cytosol. Deoxycytidine kinase (EC 2.7.1.145, 2.7.1.213, 2.7.1.74), no gene assigned.
- 2 H2O + O2 + Urate => Allantoin + CO2 + Hydrogen peroxide in the cytosol. Uricase (EC 1.7.3.3), no gene assigned.
Subsystem: Nucleotides and nucleic acids

- DAMP + DATP <=> 2 DADP in the cytosol. Adenylate kinase (d form), encoded by WP_091451883.1.
- ATP + H+ + Sulfate => Adenosine 5'-phosphosulfate + Diphosphate in the cytosol. Sulfate adenylyltransferase (EC 2.7.7.4), encoded by WP_091456645.1 and WP_091456818.1.
Subsystem: Nucleotides

- Adenosine + GTP => AMP + GDP + H+ in the cytosol. Adenosine kinase, encoded by WP_091459705.1.
- Adenosine + DGTP => AMP + DGDP + H+ in the cytosol. Adenosine kinase, encoded by WP_091459705.1.
Subsystem: Purine synthesis

- Acetamide [extracellular space] <=> Acetamide [cytosol]. Acetamide transport, extracellular, no gene assigned.
Subsystem: Transport of unknown mechanism

- 5-amino-1-(5-phospho-D-ribosyl)imidazole + 2 H+ => 4-Amino-5-hydroxymethyl-2-methylpyrimidine + Glycolaldehyde + Phosphate in the cytosol. 4 amino 5 hydroxymethyl 2 methylpyrimidine synthetase, encoded by WP_091458544.1.
Subsystem: Thiamine metabolism

- 5-amino-1-(5-phospho-D-ribosyl)imidazole + H2O => 4-Amino-5-hydroxymethyl-2-methylpyrimidine + Glycolaldehyde + 0.5 O2 + Phosphate in the cytosol. 4 amino 5 hydroxymethyl 2 methylpyrimidine synthetase, encoded by WP_091458544.1.
Subsystem: Coenzymes and prosthetic groups

- 5-amino-1-(5-phospho-D-ribosyl)imidazole + CO2 <=> 5-amino-1-(5-phospho-D-ribosyl)imidazole-4-carboxylate + H+ in the cytosol. Phosphoribosylaminoimidazole carboxylase (EC 4.1.1.21), encoded by (WP_091457405.1 and WP_091457519.1) or (WP_091457405.1 and WP_091459057.1).
Subsystem: IMP Biosynthesis

- D-Glyceraldehyde + H+ + Nicotinamide adenine dinucleotide phosphate - reduced => Glycerol + Nicotinamide adenine dinucleotide phosphate in the cytosol. Alcohol dehydrogenase  glycerol  NADP (EC 1.1.1.72), encoded by WP_091459126.1 or WP_091460774.1.
- D-Glyceraldehyde + H2O + Nicotinamide adenine dinucleotide => (R)-Glycerate + 2 H+ + Nicotinamide adenine dinucleotide - reduced in the cytosol. D-Glyceraldehyde dehydrogenase (EC 1.2.1.3), encoded by WP_091456940.1 or WP_091457481.1.
Subsystem: Glycerolipid metabolism

- 2-Demethylmenaquinone 8 + S-Adenosyl-L-methionine + H+ => S-Adenosyl-L-homocysteine + Menaquinol 8 in the cytosol. S-adenosylmethione:2-demthylmenaquinone methyltransferase (menaquinone 8), encoded by WP_091455100.1.
Subsystem: Ubiquinone Biosynthesis

- 199 H2O + Amylose (n=300 repeat units, alpha-1,4-glc) => 100 D-Glucose + 100 Maltose in the extracellular space. Amylose hydrolysis by alpha-1,4-amylase, encoded by WP_091462972.1.
Subsystem: Starch metabolism

- Betaine aldehyde + H2O + Nicotinamide adenine dinucleotide phosphate => Glycine betaine + 2 H+ + Nicotinamide adenine dinucleotide phosphate - reduced in the cytosol. Betaine-aldehyde dehydrogenase (EC 1.2.1.8), encoded by WP_091463092.1 or WP_091464103.1.
Subsystem: Alternate Carbon and Nitrogen source, Amines and Polyamines Metabolism

- Dihydroneopterin => Glycolaldehyde + 2 Amino 4 hydroxy 6 hydroxymethyl 7 8 dihydropteridine in the cytosol. Dihydroneopterin aldolase, no gene assigned.
- Chorismate + Ammonium => 4-amino-4-deoxychorismate + H2O in the cytosol. PABB (EC 2.6.1.85), no gene assigned.
Subsystem: Folate biosynthesis

- (S)-Dihydroorotate + Menaquinone 6 <=> Orotate + Menaquinol 6 in the cytosol. DHORD3 (EC 1.3.3.1), encoded by WP_091462742.1.
Subsystem: UTP/CTP de novo Synthesis

- GTP + 3 H2O => Formate + 2 H+ + Diphosphate + 2 5 Diamino 6 hydroxy 4 5 phosphoribosylamino pyrimidine in the cytosol. GTP cyclohydrolase II, encoded by WP_091462725.1.
- H+ + H2O + 2 5 Diamino 6 hydroxy 4 5 phosphoribosylamino pyrimidine => 5-Amino-6-(5'-phosphoribosylamino)uracil + Ammonium in the cytosol. Diaminohydroxyphosphoribosylaminopyrimidine deaminase, encoded by WP_091462728.1.
Subsystem: Riboflavin metabolism

- H+ + Nicotinamide adenine dinucleotide - reduced + 6,7-Dihydrobiopterin => Nicotinamide adenine dinucleotide + Tetrahydrobiopterin in the cytosol. 6,7-dihydropteridine reductase (EC 1.5.1.34), encoded by WP_091461442.1.
Subsystem: Tetrahydrobiopterin

- 2 Flavodoxin semi oxidized + Nicotinamide adenine dinucleotide phosphate - reduced => 2 Flavodoxin reduced + H+ + Nicotinamide adenine dinucleotide phosphate in the cytosol. Flavodoxin reductase (NADPH), no gene assigned.
Subsystem: Iron uptake and metabolism

- Nicotinamide adenine dinucleotide phosphate + Reduced ferredoxin <=> H+ + Nicotinamide adenine dinucleotide phosphate - reduced + Oxidized ferredoxin in the cytosol. FRDO (EC 1.18.1.2), encoded by WP_091456544.1 and WP_091456547.1.
Subsystem: Respiratory chain

- 5,6,7,8-Tetrahydrofolate + S Aminomethyldihydrolipoylprotein => 5,10-Methylenetetrahydrofolate + Ammonium + Dihydrolipolprotein in the cytosol. Glycine cleavage complex (EC 2.1.2.10), encoded by WP_091459690.1.
Subsystem: One carbon pool by folate

- 3 H2O + Beta-1,3/1,4-glucan (Barley, n=4, Glc beta1->3,4 Glc) => 4 D-Glucose in the cytosol. Glucan hydrolysis by beta-1,4- and beta-1,3 glucosidase, encoded by WP_091463621.1.
- 5 H2O + Beta-1,3/1,4-glucan (Barley, n=6, Glc beta1->3,4 Glc) => 6 D-Glucose in the cytosol. Glucan hydrolysis by beta-1,4- and beta-1,3 glucosidase, encoded by WP_091463621.1.
Subsystem: Glucan Metabolism

- H+ [extracellular space] + D-Glutamate [extracellular space] => D-Glutamate [cytosol] + H+ [cytosol]. D glutamate transport in via proton symport, no gene assigned.
Subsystem: DGLU transport

- Glycolate + O2 => Glyoxylate + Hydrogen peroxide in the cytosol. Glycolate oxidase (EC 1.1.3.15), encoded by WP_091452520.1.
- Glyoxylate + H2O + Nicotinamide adenine dinucleotide => 2 H+ + Nicotinamide adenine dinucleotide - reduced + Oxalate in the cytosol. Glyoxylate oxidase, encoded by WP_091456940.1 or WP_091457481.1.
Subsystem: Glyoxylate and dicarboxylate metabolism

- 1124 H2O + Glycogen (n=1500 repeat units) (glc alpha 1,4/6 glc) => 750 D-Glucose + 375 Maltose in the extracellular space. Glycogen hydrolysis by samylases, encoded by WP_091462972.1.
Subsystem: Glycogen Metabolism

- (R)-S-Lactoylglutathione <=> Reduced glutathione + Methylglyoxal in the cytosol. Glyoxalase I; Ni-dependent (EC 4.4.1.5), encoded by WP_091464244.1.
Subsystem: Calvin cycle/Pentose phosphate pathway

- 2 Reduced glutathione + Hydrogen peroxide => Oxidized glutathione + 2 H2O in the cytosol. Glutathione peridoxase (EC 1.11.1.9), encoded by WP_091463356.1.
- ATP + 2 H2O + 5-Oxoproline => ADP + L-Glutamate + H+ + Phosphate in the cytosol. 5-Oxoproline amidohydrolase (ATP-hydrolysing) (ir) (EC 3.5.2.9), encoded by WP_091456489.1 or WP_091456492.1.
Subsystem: Glutathione metabolism

- Hydroxymethylglutaryl CoA => Acetoacetate + Acetyl-CoA in the cytosol. Hydroxymethylglutaryl-CoA lyase (EC 4.1.3.4), encoded by WP_091454173.1 or WP_091460614.1.
Subsystem: Terpenoid backbone biosynthesis

- Potassium [cytosol] + H+ [extracellular space] => H+ [cytosol] + Potassium [extracellular space]. Potassium transport out via proton antiport, encoded by WP_091454444.1 or WP_091463193.1 or WP_091463195.1 or WP_091463196.1 or WP_091464351.1.
- Nitrite [cytosol] => Nitrite [extracellular space]. Nitrite transport, extracellular, encoded by WP_091451777.1.
Subsystem: Channel-type facilitator

- 14 H2O + Laminarin (n=30 repeat units, beta -1,3 glc) => 15 Laminaribiose in the extracellular space. Laminarinase (extracellular), encoded by WP_091463621.1.
Subsystem: Laminarine Metabolism

- H2O + Maltose => 2 D-Glucose in the cytosol. Alpha glucosidase (EC 3.2.1.20), encoded by WP_091458425.1.
- Maltose + Phosphate => D-Glucose + Beta D Glucose 1 phosphate in the cytosol. Maltose phosphorylase (EC 2.4.1.8), encoded by WP_091455651.1.
Subsystem: Starch and sucrose metabolism

- D-Glucose 6-phosphate => 1D-myo-Inositol 1-phosphate in the cytosol. Myo Inositol 1 phosphate synthase (EC 5.5.1.4), encoded by WP_091454004.1.
Subsystem: Inositol phosphate metabolism

- Coenzyme A + Nicotinamide adenine dinucleotide + Propanal <=> H+ + Nicotinamide adenine dinucleotide - reduced + Propanoyl-CoA in the cytosol. Methylmalonate-semialdehyde dehydrogenase (propanol) (EC 1.2.1.87), encoded by WP_091462607.1.
Subsystem: 1 2 Propanediol Catabolism

- Coenzyme A + Malonate semialdehyde + Nicotinamide adenine dinucleotide => Acetyl-CoA + CO2 + Nicotinamide adenine dinucleotide - reduced in the cytosol. Methylmalonate-semialdehyde dehydrogenase (malonic semialdehyde) (EC 1.2.1.27), encoded by WP_091462607.1.
Subsystem: Inositol Metabolism

- Maltoheptaose => Maltooligosyltrehalose in the cytosol. MOTS, encoded by WP_091462541.1.
- H2O + Maltooligosyltrehalose => Maltopentaose + Trehalose in the cytosol. MOTH, encoded by WP_091462540.1.
Subsystem: Sugar Metabolism

- 3 H+ [cytosol] + Nicotinamide adenine dinucleotide - reduced [cytosol] + Ubiquinone [cytosol] => Nicotinamide adenine dinucleotide [cytosol] + 2 H+ [extracellular space] + Ubiquinol [cytosol]. NADH dehydrogenase, encoded by WP_091461284.1.
Subsystem: Energy Metabolism

- H+ + Nicotinate + 5-Phospho-alpha-D-ribose 1-diphosphate => Nicotinate D-ribonucleotide + Diphosphate in the cytosol. NAPRTase (EC 2.4.2.11), encoded by WP_091457876.1.
Subsystem: Nicotinate and nicotinamide metabolism

- ATP + IDP => ADP + ITP in the cytosol. Nucleoside diphosphate kinase  ATPIDP (EC 2.7.4.6), encoded by WP_091459449.1.
Subsystem: Purine metabolism

- H+ + Ammonia <=> Ammonium in the cytosol. Ammomnium proton dissociation, spontaneous (no gene).
Subsystem: Other

- H2O + NMN => Phosphate + N Ribosylnicotinamide C11H15N2O5 in the cytosol. Nicotinamide ribonucleotide phosphohydrolase (EC 3.1.3.5), no gene assigned.
- Phosphate + N Ribosylnicotinamide C11H15N2O5 <=> H+ + Nicotinamide + Alpha-D-Ribose 1-phosphate in the cytosol. Purine nucleoside phosphorylase (EC 2.4.2.1), encoded by WP_091453324.1.
Subsystem: NAD Metabolism

- ATP + H2O => ADP + H+ + Phosphate in the cytosol. Nucleoside-triphosphatase (ATP) (EC 3.6.4.9), encoded by WP_091451199.1 or WP_091452581.1 or WP_091454422.1.
- ATP + H2O => ADP + H+ + Phosphate in the cytosol. ATP maintenance requirement (EC 3.6.1.15, 3.6.1.3, 3.6.1.5), spontaneous (no gene).
Subsystem: Biomass and maintenance functions

- Nitrate + Reduced thioredoxin => H2O + Nitrite + Oxidized thioredoxin in the cytosol. NTRARz, encoded by WP_091458234.1.
Subsystem: Nitrite metabolism

- H+ + Oxalate => CO2 + Formate in the cytosol. Oxalate decarboxylase (EC 4.1.1.2), no gene assigned.
Subsystem: Photorespiration/Glyoxylate Degredation

- H+ + Pyruvate + Lipoamide => CO2 + S-Acetyldihydrolipoamide in the cytosol. Pyruvate dehydrogenase (lipoamide) (EC 1.2.4.1), encoded by WP_091462011.1 and WP_091462014.1.
- Coenzyme A + S-Acetyldihydrolipoamide <=> Acetyl-CoA + Dihydrolipoamide in the cytosol. Pyruvate dehydrogenase (dihydrolipoamide) reversible (EC 2.3.1.12), no gene assigned.
Subsystem: Gluconeogenesis

- O2 + L-Phenylalanine + Tetrahydrobiopterin => H2O + L-Tyrosine + 6,7-Dihydrobiopterin in the cytosol. L-Phenylalanine,tetrahydrobiopterin:oxygen oxidoreductase (4-hydroxylating) Phenylalanine, tyrosine and tryptophan biosynthesis EC:1.14.16.1, encoded by WP_091463023.1.
Subsystem: Homogentisate Pathway

- ATP + Diphosphate => ADP + Inorganic triphosphate in the cytosol. Polyphosphate kinase, encoded by WP_091452494.1 or WP_091458270.1.
- ATP + Phosphate => ADP + Diphosphate in the cytosol. Polyphosphate kinase, encoded by WP_091452494.1.
Subsystem: Respiration

- D-4'-Phosphopantothenate + ATP + L-Cysteine => N-((R)-4-Phosphopantothenoyl)-L-cysteine + AMP + H+ + Diphosphate in the cytosol. 4'-Phosphopantothenate:L-cysteine ligase (EC 6.3.2.5), encoded by WP_091462736.1.
Subsystem: CoA Biosynthesis

- O2 + Pyridoxine => Hydrogen peroxide + Pyridoxal in the cytosol. Pyridoxine oxidase (EC 1.4.3.5), encoded by WP_091458892.1 or WP_091459800.1.
Subsystem: Vitamin B6 metabolism

- 2 Hydrogen peroxide + Pyridoxamine => 2 H2O + Ammonium + 0.5 O2 + Pyridoxal in the cytosol. Pyridoxal oxidase (EC 1.4.3.5), encoded by WP_091458892.1.
Subsystem: Pyridoxine Metabolism

- H+ [extracellular space] + D-Sorbitol [extracellular space] => H+ [cytosol] + D-Sorbitol [cytosol]. D sorbitol transport in via proton symport, encoded by WP_091452086.1.
Subsystem: Secondary transporters

- Fe2+ + Sirohydrochlorin 2 => 2 H+ + Siroheme in the cytosol. SHCHF2, encoded by WP_091463281.1.
Subsystem: Cofactor Metabolism

- H+ + Nicotinamide adenine dinucleotide phosphate - reduced + Succinyl-CoA <=> Coenzyme A + Nicotinamide adenine dinucleotide phosphate + Succinic semialdehyde in the cytosol. Succinyl-coA reductase (NADPH) (EC 1.2.1.76), encoded by WP_091460978.1.
Subsystem: Oxidoreduction of electron transfer metabolites

- Hydrogen peroxide + Reduced thioredoxin => 2 H2O + Oxidized thioredoxin in the cytosol. Hydrogen peroxide reductase (thioredoxin) (EC 1.11.1.16), encoded by (WP_091454056.1 and WP_091457963.1) or (WP_091456661.1 and WP_091457963.1).
Subsystem: Cofactor and Prosthetic Group Metabolism

- 2-Oxoglutarate + L-Tryptophan <=> L-Glutamate + Indolepyruvate in the cytosol. Tryptophan transaminase (EC 2.6.1.27), encoded by WP_091454062.1 or WP_091460755.1 or WP_091462150.1.
Subsystem: Tryptophan metabolism

- H2O + UDP-N-acetyl-D-glucosamine => N-Acetyl-D-mannosamine + H+ + UDP in the cytosol. UDP-N-acetyl-D-glucosamine 2-epimerase (Hydrolysis) (EC 5.1.3.7), encoded by WP_091462989.1 or WP_091464167.1.
Subsystem: Aminosugar metabolism